A KEGG organism pathway
Organism: Methylomonas koyamae (Prokaryotes > Bacteria > other Gammaproteobacteria > Methylomonas)
Genes are placed on KEGG's reference pathway by orthology. The organism may not use every step.

Reaction sequence 1
(1) 5-Phospho-alpha-D-ribose 1-diphosphate <=> 1-(5-Phospho-D-ribosyl)-ATP. 1-(5-Phospho-D-ribosyl)-ATP + Diphosphate <=> ATP + 5-Phospho-alpha-D-ribose 1-diphosphate (R01071, EC 2.4.2.17). Catalysed by ATP phosphoribosyltransferase: MKLM6_3919; ATP phosphoribosyltransferase regulatory subunit: MKLM6_2718.
(2) 1-(5-Phospho-D-ribosyl)-ATP => Phosphoribosyl-AMP. 1-(5-Phospho-D-ribosyl)-ATP + H2O <=> Phosphoribosyl-AMP + Diphosphate (R04035, EC 3.6.1.31). Catalysed by phosphoribosyl-ATP pyrophosphohydrolase: MKLM6_4249.
(3) Phosphoribosyl-AMP => 5-(5-Phospho-D-ribosylaminoformimino)-1-(5-phosphoribosyl)-imidazole-4-carboxamide. Phosphoribosyl-AMP + H2O <=> 5-(5-Phospho-D-ribosylaminoformimino)-1-(5-phosphoribosyl)-imidazole-4-carboxamide (R04037, EC 3.5.4.19). Catalysed by phosphoribosyl-AMP cyclohydrolase: MKLM6_0318.
(4) 5-(5-Phospho-D-ribosylaminoformimino)-1-(5-phosphoribosyl)-imidazole-4-carboxamide <=> N-(5'-Phospho-D-1'-ribulosylformimino)-5-amino-1-(5''-phospho-D-ribosyl)-4-imidazolecarboxamide (R04640, EC 5.3.1.16). Catalysed by phosphoribosylformimino-5-aminoimidazole carboxamide ribotide isomerase: MKLM6_0320, MKLM6_1782.
(5) N-(5'-Phospho-D-1'-ribulosylformimino)-5-amino-1-(5''-phospho-D-ribosyl)-4-imidazolecarboxamide => D-erythro-1-(Imidazol-4-yl)glycerol 3-phosphate. N-(5'-Phospho-D-1'-ribulosylformimino)-5-amino-1-(5''-phospho-D-ribosyl)-4-imidazolecarboxamide + L-Glutamine <=> D-erythro-1-(Imidazol-4-yl)glycerol 3-phosphate + 1-(5'-Phosphoribosyl)-5-amino-4-imidazolecarboxamide + L-Glutamate (R04558, EC 4.3.2.10). Catalysed by imidazole glycerol-phosphate synthase subunit HisF: MKLM6_0319; imidazole glycerol-phosphate synthase subunit HisH: MKLM6_0321.
(6) D-erythro-1-(Imidazol-4-yl)glycerol 3-phosphate => 3-(Imidazol-4-yl)-2-oxopropyl phosphate. D-erythro-1-(Imidazol-4-yl)glycerol 3-phosphate <=> 3-(Imidazol-4-yl)-2-oxopropyl phosphate + H2O (R03457, EC 4.2.1.19). Catalysed by imidazoleglycerol-phosphate dehydratase: MKLM6_0322.
(7) 3-(Imidazol-4-yl)-2-oxopropyl phosphate <=> L-Histidinol phosphate. L-Histidinol phosphate + 2-Oxoglutarate <=> 3-(Imidazol-4-yl)-2-oxopropyl phosphate + L-Glutamate (R03243, EC 2.6.1.9). Catalysed by histidinol-phosphate aminotransferase: MKLM6_0173, MKLM6_2130.
(8) L-Histidinol phosphate => L-Histidinol. L-Histidinol phosphate + H2O <=> L-Histidinol + Orthophosphate (R03013, EC 3.1.3.15). Catalysed by histidinol-phosphatase: MKLM6_2690.
(9) L-Histidinol => L-Histidinal. L-Histidinol + NAD+ <=> L-Histidinal + NADH + H+ (R03012, EC 1.1.1.23). Catalysed by histidinol dehydrogenase: MKLM6_3920.
(10) L-Histidinal => L-Histidine. L-Histidinal + H2O + NAD+ <=> L-Histidine + NADH + H+ (R01163, EC 1.1.1.23). Catalysed by histidinol dehydrogenase: MKLM6_3920.

Further reactions
- L-Histidine => Urocanate. L-Histidine <=> Urocanate + Ammonia (R01168, EC 4.3.1.3). Catalysed by histidine ammonia-lyase: MKLM6_3415.
- L-Glutamate + L-Cysteine => gamma-L-Glutamyl-L-cysteine. ATP + L-Glutamate + L-Cysteine <=> ADP + Orthophosphate + gamma-L-Glutamyl-L-cysteine (R00894, EC 6.3.2.2). Catalysed by glutamate---cysteine ligase: MKLM6_3078.
- N-Methylhistamine => Methylimidazole acetaldehyde. N-Methylhistamine + H2O + Oxygen <=> Methylimidazole acetaldehyde + Ammonia + Hydrogen peroxide (R04674, EC 1.4.3.4). Catalysed by monoamine oxidase: MKLM6_3449.

The pathway described above: Histidine metabolism - Methylomonas koyamae
KEGG pathway mko00340
Class: Metabolism > Amino acid metabolism

Modules complete in this genome
- Histidine biosynthesis, PRPP => histidine (M00026)
